gibberellin biosynthesis III (early C-13 hydroxylation)

Organism: Brassica oleracea var. capitata
Source: Boleracea_capitataCyc enzyme list, placed on PMN pathways by enzyme name (computationally predicted pathway/genome database)

Reactions in order:
1. gibberellin A12 + a reduced [NADPH-hemoprotein reductase] + dioxygen => gibberellin A53 + an oxidized [NADPH-hemoprotein reductase] + H2O (EC 1.14.14; RXN1F-143)
   enzyme: gibberellin C13 oxidase, encoded by Bol016428, Bol022387
2. gibberellin A53 + 2-oxoglutarate + dioxygen => gibberellin44 (open lactone form) + CO2 + succinate (EC 1.14.11; RXN1F-167)
   enzyme: (gibberellin-53), 2-oxoglutarate:oxygen oxidoreductase, encoded by Bol039527, Bol008872, Bol029404, Bol043862, Bol024532, Bol042091, Bol042237, Bol021441
3. gibberellin44 (open lactone form) + 2-oxoglutarate + dioxygen => H2O + gibberellin A19 + succinate + CO2 (EC 1.14.11.12; RXN1F-168)
   enzyme: (gibberellin-44), 2-oxoglutarate:oxygen oxidoreductase, encoded by Bol039527, Bol008872, Bol029404, Bol043862, Bol024532, Bol042091, Bol042237, Bol021441
4. gibberellin A19 + 2-oxoglutarate + dioxygen => H+ + gibberellin A20 + 2 CO2 + succinate (EC 1.14.11; RXN1F-169)
   enzyme: (gibberellin-19), 2-oxoglutarate:oxygen oxidoreductase, encoded by Bol039527, Bol008872, Bol029404, Bol043862, Bol024532, Bol042091, Bol042237, Bol021441
5. gibberellin A20 + 2-oxoglutarate + dioxygen => gibberellin A1 + succinate + CO2 (EC 1.14.11.15; RXN1F-170)
   no enzyme is linked to this step in the database
6. gibberellin A19 + 2-oxoglutarate + dioxygen => H+ + gibberellin A17 + succinate + CO2 (EC 1.14.11; RXN1F-101)
   no enzyme is linked to this step in the database
   follows step 3
7. H+ + gibberellin44 (open lactone form) + 2-oxoglutarate + dioxygen => gibberellin A38 + succinate + CO2 + H2O (EC 1.14.11; RXN-6524)
   no enzyme is linked to this step in the database
   follows step 2

Genes (10): Bol016428, Bol022387, Bol039527, Bol008872, Bol029404, Bol043862, Bol024532, Bol042091, Bol042237, Bol021441

Identifier: PWY-5035
Pathway class: Gibberellin biosynthesis
Linked pathways: gibberellin A12 -> GA12 biosynthesis
Evidence in the reference record: experimental

Summary (from the reference record of this pathway):
General Information: At the time of this review, 136 fully characterized gibberellins (starting with GA1 [PMID 5638147]) have been identified in more than a hundred vascular plant species, seven bacteria and seven fungi [PMID 11986764]. Of these gibberellins only a few have biological activity. Many of the GAs identified early in the history of the discovery of these hormones are the ones which possess the highest biological activity. These include GA1, GA3, GA4, GA5, GA6 and GA7. GA1 is the most active GA for stem elongation in Zea mays and Pisum sativum, while GA4 is the most active GA in Cucurbitaceae and in Arabidopsis thaliana. GA3 (gibberellic acid), on the other hand, has been identified in more than 40 plants and is the major GA in the fungus Gibberella fujikuroi. GA3 is used commercially to promote seed germination, stem elongation and fruit growth. In Lolium, GA5 and GA6 have been shown to enhance flowering, whilst GA1 and GA4 enhanced stem elongation [PMID 12475622]. Gibberellins are diterpenes which, in higher plants, are synthesized in the plastids from glyceraldehyde-3-phosphate and pyruvate via the isopentenyl diphosphate (IPP). They all have either 19 or 20 carbon units grouped into either four or five ring systems (see C20 skeleton and C19 skeleton, respectively). The fifth ring is a lactone ring. GAs containing a tetracyclic ent-gibberellane structure (C20 skeleton) are called C20-GAs, whereas GAs containing a pentacyclic 20-nor-ent-gibberellane structure (C19 skeleton) are called C19-GAs. C20-GAs do not usually have biological activity but can be metabolized to active C19-GAs (note that not all C19-GAs are bioactive). Gibberellins are believed to be synthesized in young tissues of the shoot and also the developing seed. It is uncertain whether young root tissues also produce gibberellins. There is also some evidence that leaves may be the source of some biosynthesis.Active gibberellins show many physiological effects, each depending on the type of gibberellin present as well as the species of plant. Some of the physiological processes stimulated by gibberellins are: i) stimulation of stem elongation by stimulating cell division and elongation, ii) stimulation of bolting/flowering in response to long days, iii) interruption of seed dormancy in plants requiring stratification or light to induce germination, iv) stimulation of enzyme production (α-amylases) in germinating cereal grains for mobilization of seed reserves, v) induction of maleness in dioecious flowers (sex expression), vi) parthenocarpic (seedless) fruit development, and vii) delay of senescence in leaves and citrus fruits. Certain commercial chemicals which are used to stunt growth do so in part because they block the synthesis of gibberellins. Some of these chemicals are phosphon D, amo-1618, cycocel, ancymidol and paclobutrazol (more inhibitors of GA biosynthesis can be found in ). During active growth, the plant will maintain gibberellin homeostasis by metabolizing most gibberellins by rapid hydroxylation to inactive conjugates. Active gibberellin A3 is degraded much slower which helps to explain the symptoms observed in the disease bakanae caused by the rice pathogen Gibberella fujikuroi. This pathogen produces large amounts of GA3 which it secretes. Inactive conjugates might be stored or translocated via the phloem and xylem before their release (activation) at the proper time and in the proper tissue. This Pathway: GA12, the first true gibberellin is synthesized in plastids (see GA12 biosynthesis). It is then further oxidized in the cytosol to a wide range of gibberellins. Depending on the sequence of hydroxylation at the 3β- and 13-positions, parallel pathways branch from GA12 to the C19-GAs, the number and prevalence of these branch pathways varying from species to species. The presence of the early 13-hydroxylation branch pathway, a pathway originating from GA12 via GA53 and leading to the hydroxylated C19 GA1 has been demonstrated in many species including maize, rice, pea and Arabidopsis thaliana [PMID 10557253, 11117879, 9154988, 7630935]. Enzymes: The reactions of this pathway are catalyzed by 2-oxoglutarate-dependent dioxygenases. The first step of this pathway is performed by a gibberellin 13-hydroxylase which to date has not been identified in any of the plant species studied. This elusive enzyme allows for the conversion of GA12 to GA53. The following enzyme of this pathway, gibberellin 20-oxidase, catalyzes the removal of C-20, thereby forming the C19-skeleton in GA20. This enzyme performs the sequential oxidation of C-20 to the alcohol and aldehyde, followed by the removal of the C atom through formation of the 4, 10-lactone ring. The alcohol intermediate (GA44) must be in its open lactone form (free alcohol) to be catalyzed by the enzyme. It is however extracted from plants in its closed δ-lactone form (GIBBERELLIN-44) which is no longer oxidized by GA20-oxidases. Although it is not certain whether this form occurs naturally in planta or is an artifact of the extraction procedure, it is interesting to note that spinach cell-free extracts contain an enzyme able to catalyze the conversion of the δ-lactone form to its free alcohol form. Additional oxidation reactions leading to the formation of growth-active GAs such as GA1 are performed by gibberellin 3-oxidases which, depending on the species, are varyingly regiospecific.
